Organism: Planktothrix tepida PCC 9214. Proteins placed by automatic annotation (unreviewed entries).

Sub-pathway: CoA from (R)-pantothenate
Step 1 of 5: pantothenate kinase (EC 2.7.1.33). Genes: coaX (PL9214650088, A0A1J1LSW8)
  (R)-pantothenate + ATP = (R)-4'-phosphopantothenate + ADP + H(+) [RHEA:16373]
Step 3 of 5: phosphopantothenoylcysteine decarboxylase (EC 4.1.1.36); phosphopantothenate--cysteine ligase (CTP) (EC 6.3.2.5). Genes: coaBC (PL9214290212, A0A1J1LEL2)
  N-[(R)-4-phosphopantothenoyl]-L-cysteine + H(+) = (R)-4'-phosphopantetheine + CO2 [RHEA:16793]
  (R)-4'-phosphopantothenate + L-cysteine + CTP = N-[(R)-4-phosphopantothenoyl]-L-cysteine + CMP + diphosphate + H(+) [RHEA:19397]
Step 5 of 5: dephospho-CoA kinase (EC 2.7.1.24). Genes: coaE (PL921480238, A0A1J1LU54)
  3'-dephospho-CoA + ATP = ADP + CoA + H(+) [RHEA:18245]

Pathway: coenzyme A biosynthesis (cofactor biosynthesis) in Planktothrix tepida PCC 9214.
